A KEGG organism pathway
Organism: Oenococcus sp. UCMA 16435 (Prokaryotes > Bacteria > Bacilli > Oenococcus)
The steps and any description are KEGG's general ones. This genome's genes are matched to them by orthology.

Reactions:
- L-Methionine => S-Adenosyl-L-methionine. Orthophosphate + Diphosphate + S-Adenosyl-L-methionine <=> ATP + L-Methionine + H2O (R00177, EC 2.5.1.6). Catalysed by S-adenosylmethionine synthetase: DSM07_01790.
- cis-beta-D-Glucosyl-2-hydroxycinnamate => cis-2-Hydroxycinnamate. cis-beta-D-Glucosyl-2-hydroxycinnamate + H2O <=> cis-2-Hydroxycinnamate + D-Glucose (R04998, EC 3.2.1.21). Catalysed by beta-glucosidase: DSM07_03780.

The pathway described above: Biosynthesis of various plant secondary metabolites - Oenococcus sp. UCMA 16435
KEGG pathway oen00999
Class: Metabolism > Biosynthesis of other secondary metabolites
